Murein Recycling in Rhodococcus kyotonensis KB10
Subsystem of EMBL GEMs Rhodococcus kyotonensis KB10, a genome-scale metabolic model of Rhodococcus kyotonensis KB10. It holds 5 reactions and 2 genes.
The model file names no subsystems; reactions are grouped by the subsystem or pathway that their identifiers have in BiGG, VMH, KEGG or MetaCyc, so a group may be only a fragment of its pathway.

1. D-alanine-D-alanine dipeptidase, EC 3.4.13.22
   D-Alanyl-D-alanine + H2O → 2 D-Alanine  (cytosol)
   Genes: WP_068428323.1

2. Murein D,D-endopeptidase (murein4px4p) (periplasm)
   H2O + Two disacharide linked murein units, tetrapeptide corsslinked tetrapeptide (A2pm->D-ala) (middle of chain) → Two linked disacharide tetrapeptide murein units (uncrosslinked, middle of chain)  (periplasm)
   Genes: WP_068423223.1

3. Murein D,D-endopeptidase (murein5px4p) (periplasm)
   H2O + Two disacharide linked murein units, pentapeptide crosslinked tetrapeptide (A2pm->D-ala) (middle of chain) → Two linked disacharide pentapeptide and tetrapeptide murein units (uncrosslinked, middle of chain)  (periplasm)
   Genes: WP_068423223.1

4. Murein lytic transglycosylase (murein3p3p) (periplasm)
   Two linked disacharide tripeptide murein units (uncrosslinked, middle of chain) → 2 N-Acetyl-D-glucosamine(anhydrous)N-Acetylmuramyl-tripeptide  (periplasm)

5. N-Acetyl-D-glucosamine(anhydrous)N-Acetylmuramyl-tripeptide amidase (periplasm)
   N-Acetyl-D-glucosamine(anhydrous)N-Acetylmuramyl-tripeptide + H2O → L-alanine-D-glutamate-meso-2,6-diaminoheptanedioate + N-Acetyl-D-glucosamine(anhydrous)N-Acetylmuramic acid  (periplasm)